Pathway: Riboflavin metabolism - Neisseria dumasiana
KEGG pathway ndu00740
Organism: Neisseria dumasiana (Prokaryotes > Bacteria > Betaproteobacteria > Neisseria)
Derived from the reference map by orthology, which does not show that the pathway is active here.
Class: Metabolism > Metabolism of cofactors and vitamins

[Riboflavin biosynthesis, plants and bacteria, GTP => riboflavin/FMN/FAD (module M00125, partly present)]
1. GTP => 2,5-Diamino-6-(5-phospho-D-ribosylamino)pyrimidin-4(3H)-one. GTP + 4 H2O <=> Formate + 2,5-Diamino-6-(5-phospho-D-ribosylamino)pyrimidin-4(3H)-one + 2 Orthophosphate (R00425, EC 3.5.4.25). Catalysed by GTP cyclohydrolase II: ribA (LVJ88_08690); 3,4-dihydroxy 2-butanone 4-phosphate synthase / GTP cyclohydrolase II: ribB (LVJ88_06105).
2. 2,5-Diamino-6-(5-phospho-D-ribosylamino)pyrimidin-4(3H)-one => 5-Amino-6-(5'-phosphoribosylamino)uracil. 2,5-Diamino-6-(5-phospho-D-ribosylamino)pyrimidin-4(3H)-one + H2O <=> 5-Amino-6-(5'-phosphoribosylamino)uracil + Ammonia (R03459, EC 3.5.4.26). Catalysed by diaminohydroxyphosphoribosylaminopyrimidine deaminase / 5-amino-6-(5-phosphoribosylamino)uracil reductase: ribD (LVJ88_11195).
3. 5-Amino-6-(5'-phosphoribosylamino)uracil => 5-Amino-6-(5'-phospho-D-ribitylamino)uracil. 5-Amino-6-(5'-phospho-D-ribitylamino)uracil + NADP+ <=> 5-Amino-6-(5'-phosphoribosylamino)uracil + NADPH + H+ (R03458, EC 1.1.1.193). Catalysed by diaminohydroxyphosphoribosylaminopyrimidine deaminase / 5-amino-6-(5-phosphoribosylamino)uracil reductase: ribD.
4. 5-Amino-6-(5'-phospho-D-ribitylamino)uracil => 5-Amino-6-(1-D-ribitylamino)uracil. Reaction R07280. No gene is listed for this step.
5. New starting compound: D-Ribulose 5-phosphate => L-3,4-Dihydroxybutan-2-one 4-phosphate. D-Ribulose 5-phosphate <=> L-3,4-Dihydroxybutan-2-one 4-phosphate + Formate (R07281, EC 4.1.99.12). Catalysed by 3,4-dihydroxy 2-butanone 4-phosphate synthase / GTP cyclohydrolase II: ribB.
6. 5-Amino-6-(1-D-ribitylamino)uracil + L-3,4-Dihydroxybutan-2-one 4-phosphate => 6,7-Dimethyl-8-(D-ribityl)lumazine. 5-Amino-6-(1-D-ribitylamino)uracil + L-3,4-Dihydroxybutan-2-one 4-phosphate <=> 6,7-Dimethyl-8-(D-ribityl)lumazine + 2 H2O + Orthophosphate (R04457, EC 2.5.1.78). Catalysed by 6,7-dimethyl-8-ribityllumazine synthase: ribH (LVJ88_03965).
7. 6,7-Dimethyl-8-(D-ribityl)lumazine => Riboflavin. 2 6,7-Dimethyl-8-(D-ribityl)lumazine <=> Riboflavin + 5-Amino-6-(1-D-ribitylamino)uracil (R00066, EC 2.5.1.9). Catalysed by riboflavin synthase: LVJ88_08890.
8. Riboflavin => FMN. ATP + Riboflavin <=> ADP + FMN (R00549, EC 2.7.1.26). Catalysed by riboflavin kinase / FMN adenylyltransferase: ribF (LVJ88_06020).
9. FMN => FAD. ATP + FMN <=> Diphosphate + FAD (R00161, EC 2.7.7.2). Catalysed by riboflavin kinase / FMN adenylyltransferase: ribF.

[Further reactions]
  FMN => Reduced FMN. Reduced FMN + NAD+ <=> FMN + NADH + H+ (R05705, EC 1.5.1.36). Catalysed by flavin reductase (NADH): hpaC (LVJ88_00455).
  Dimethylallyl phosphate + Reduced FMN => Prenylated FMNH2. Dimethylallyl phosphate + Reduced FMN <=> Prenylated FMNH2 + Orthophosphate (R11225, EC 2.5.1.129). Catalysed by flavin prenyltransferase: LVJ88_08945.
  FMN => Reduced FMN. Reduced FMN + NADP+ <=> FMN + NADPH + H+ (R05706, EC 1.5.1.38). Catalysed by FMN reductase (NADPH): nfsA (LVJ88_01350).
  Riboflavin => Reduced riboflavin. Reduced riboflavin + NAD+ <=> Riboflavin + NADH + H+ (R09750, EC 1.5.1.36). Catalysed by flavin reductase (NADH): hpaC.
  FAD => FADH2. FADH2 + NAD+ <=> FAD + NADH + H+ (R09748, EC 1.5.1.36). Catalysed by flavin reductase (NADH): hpaC.
  Dimethylallyl diphosphate => Dimethylallyl phosphate. Dimethylallyl diphosphate + H2O <=> Dimethylallyl phosphate + Orthophosphate (R12896, EC 3.6.1.-). Catalysed by ADP-ribose diphosphatase: LVJ88_04420.
